MapMan bin: RNA biosynthesis > RNA polymerase II-dependent transcription > transcription co-activation > TFIId complex > component TAF7
Species: Lolium perenne
Database: MapMan bin assignment (PLAZA 5.0)
Identifier: 15.3.4.2.5
Parent bin: RNA biosynthesis > RNA polymerase II-dependent transcription > transcription co-activation > TFIId complex

Genes assigned to this bin (2):
- V3.Lp_chr3_0G13906
- V3.Lp_chr3_0G13912
